Nucleotide Metabolism in Kyrpidia tusciae DSM 2912
Subsystem of EMBL GEMs Kyrpidia tusciae DSM 2912, a genome-scale metabolic model of Kyrpidia tusciae DSM 2912. It holds 6 reactions and 5 genes.
The model file names no subsystems; reactions are grouped by the subsystem or pathway that their identifiers have in BiGG, VMH, KEGG or MetaCyc, so a group may be only a fragment of its pathway.

1. Adenylate kinase (Inorganic triphosphate), EC 2.7.4.3
   AMP + Inorganic triphosphate ⇌ ADP + Diphosphate  (cytosol)
   Genes: WP_013074245.1

2. CMP deaminase, EC 3.5.4.12
   CMP + H+ + H2O → Ammonium + UMP  (cytosol)
   Genes: WP_013074163.1

3. CTP synthase  NH3, EC 6.3.4.2
   ATP + Ammonium + UTP → ADP + CTP + 2 H+ + Phosphate  (cytosol)
   Genes: WP_013077158.1

4. 5-Methylcytosine aminohydrolase, EC 3.5.4.1
   H+ + H2O + 5-Methylcytosine ⇌ Ammonium + Thymine  (cytosol)
   Genes: WP_052300685.1

5. Nicotinamide adenine dinucleotide phosphate cyclase
   NADP+ → NMN + 3',5'-cyclic adenosine monophosphate-2'-phosphate  (cytosol)
   Genes: WP_013076778.1

6. 3',5'-cyclic adenylate-2'-phosphate 2'-phosphatase
   H2O + 3',5'-cyclic adenosine monophosphate-2'-phosphate → CAMP + H+ + Phosphate  (cytosol)

Genes: WP_013074245.1, WP_013074163.1, WP_013077158.1, WP_052300685.1, WP_013076778.1